Tetrahydrobiopterin metabolism in Streptococcus equi subsp zooepidemicus ATCC 35246
Subsystem of AGORA2 Streptococcus equi subsp zooepidemicus ATCC 35246, a genome-scale metabolic model of Streptococcus equi subsp zooepidemicus ATCC 35246, version 2.01. It holds 3 reactions and 3 genes.

reaction | equation | compartment | EC | gene rule | PMID
6, 7-Dihydropteridine Reductase | 6,7-dihydrobiopterin + proton + Nicotinamide adenine dinucleotide - reduced => Nicotinamide adenine dinucleotide + 5,6,7,8-tetrahydrobiopterin | cytosol | 1.5.1.34 | SESEC_RS07205 or SESEC_RS06175 | -
GTP Cyclohydrolase I | GTP + Water => 7,8-dihydroneopterin 3-triphosphate(4-) + Formate + proton | cytosol | 3.5.4.16 | 1051072.7.1158_1.peg | -
NADPH:6, 7-Dihydropteridine Oxidoreductase Ec:1.5.1.34 | 6,7-dihydrobiopterin + proton + Nicotinamide adenine dinucleotide phosphate - reduced => Nicotinamide adenine dinucleotide phosphate + 5,6,7,8-tetrahydrobiopterin | cytosol | - | SESEC_RS06175 or SESEC_RS07205 | -